One subsystem of EMBL GEMs Planococcus maritimus Y42, a genome-scale metabolic model of Planococcus maritimus Y42: 3 reactions and 3 genes.
The model file names no subsystems; reactions are grouped by the subsystem or pathway that their identifiers have in BiGG, VMH, KEGG or MetaCyc, so a group may be only a fragment of its pathway.

- FMN + H+ + NADPH → NADP+ + Flavin mononucleotide reduced in the cytosol. FMN reductase  NADPH dependent, encoded by WP_077587907.1.
- H+ + NADH + Menaquinone 7 → NAD+ + Menaquinol 7 in the cytosol. NADH dehydrogenase  Menaquinone 7  no proton, encoded by WP_077588582.1 or WP_077590916.1.
- 2 H+ [cytosol] + Nitrate [cytosol] + Menaquinol 7 [cytosol] → H2O [cytosol] + Nitrite [cytosol] + 2 H+ [extracellular space] + Menaquinone 7 [cytosol]. Nitrate reductase, no gene assigned.

Genes: WP_077587907.1, WP_077588582.1, WP_077590916.1

Subsystem: Membrane bioenergetics